# Peinf101Scf02312g03028 targets

Organism: Petunia inflata
Source: PlantRegMap
Method: promoter scan with the factor's binding motif, no further support

Genes with the motif in their promoter (426):
Peinf101Scf01142g10009, Peinf101Scf01468g03056, Peinf101Scf02941g00009, Peinf101Scf01178t02001, Peinf101Scf00652g04005, Peinf101Scf00232g06023, Peinf101Scf00576g03034, Peinf101Scf01077g03010, Peinf101Scf00650t27001, Peinf101Scf00791g02014, Peinf101Scf01216g04011, Peinf101Scf00412g01011, Peinf101Scf00191g35009, Peinf101Scf00442g06059, Peinf101Scf01844g02010, Peinf101Scf00614g09027, Peinf101Scf01853g00003, Peinf101Scf01326g08001, Peinf101Scf00030g07010, Peinf101Scf01577g05004, Peinf101Scf00559g14018, Peinf101Scf02360g00019, Peinf101Scf00871g04013, Peinf101Scf00336g23022, Peinf101Scf01427g05011,
Peinf101Scf00236g10001, Peinf101Scf00086g00001, Peinf101Ctg13630309g00001, Peinf101Scf02641g00037, Peinf101Scf00981g01039, Peinf101Scf01063g06001, Peinf101Scf02332g01013, Peinf101Scf00032g22028, Peinf101Scf00056g07008, Peinf101Scf00159g08023, Peinf101Scf00060g01012, Peinf101Scf00559g11010, Peinf101Scf01166g07026, Peinf101Scf03438g00009, Peinf101Ctg12685011g00004, Peinf101Scf00519g05014, Peinf101Scf00151g05010, Peinf101Scf00562g00012, Peinf101Scf03193g00012, Peinf101Scf00665g23018, Peinf101Scf00185g03016, Peinf101Scf01673g02011, Peinf101Scf00576g04002, Peinf101Scf00606g02018, Peinf101Scf00680g06016,
Peinf101Scf01482g10011, Peinf101Scf05168g00003, Peinf101Scf02312g04030, Peinf101Scf01166g02018, Peinf101Scf00959g01015, Peinf101Scf00453g01011, Peinf101Scf01328g00011, Peinf101Scf01136g03007, Peinf101Scf03074g00066, Peinf101Scf00549g03003, Peinf101Scf02631g04014, Peinf101Scf02596g00011, Peinf101Scf01491g03004, Peinf101Scf03436g00009, Peinf101Scf00848g15002, Peinf101Scf01123g12001, Peinf101Scf00049g16013, Peinf101Scf01294g07058, Peinf101Scf02757g02028, Peinf101Scf00152g08001, Peinf101Scf02332g00020, Peinf101Scf00487g02014, Peinf101Scf00088g04014, Peinf101Scf00357g02025, Peinf101Scf00397g04004,
Peinf101Scf00476g13008, Peinf101Scf00500t17001, Peinf101Scf01180g00014, Peinf101Scf00452g00007, Peinf101Scf00986g00015, Peinf101Scf00278g03004, Peinf101Scf00961g11013, Peinf101Scf00267g21001, Peinf101Scf00962g02022, Peinf101Scf00381g01004, Peinf101Scf03700g00032, Peinf101Scf02758g00014, Peinf101Scf01741g03010, Peinf101Scf00116g08011, Peinf101Scf00500g07007, Peinf101Scf01191g01022, Peinf101Scf01559g00011, Peinf101Scf00009g04001, Peinf101Scf00238g01015, Peinf101Scf05495g00051, Peinf101Scf00363g05014, Peinf101Scf00260g16024, Peinf101Scf00889g15036, Peinf101Scf00373g12021, Peinf101Scf00317g04018,
Peinf101Scf04358g00010, Peinf101Scf01143g02007, Peinf101Scf00055g00008, Peinf101Scf00635g02013, Peinf101Scf00231g17017, Peinf101Scf00417g00017, Peinf101Scf00805g05014, Peinf101Scf00478g02003, Peinf101Scf03921g00015, Peinf101Scf00273g03026, Peinf101Scf06527g00020, Peinf101Scf02518g00025, Peinf101Scf00782g12022, Peinf101Scf00386g04006, Peinf101Scf02432g02012, Peinf101Scf01452g00014, Peinf101Scf00969g02020, Peinf101Scf00889g12007, Peinf101Scf00146g18003, Peinf101Scf04358g00014, Peinf101Scf01889g08008, Peinf101Scf01775g05025, Peinf101Scf01844g07016, Peinf101Scf01734g03054, Peinf101Scf00261g00028,
Peinf101Scf02571g01010, Peinf101Scf01960g00027, Peinf101Scf01737g00010, Peinf101Scf01234g09001, Peinf101Scf01775g05026, Peinf101Scf00269g05030, Peinf101Scf02216g00012, Peinf101Scf00178g00004, Peinf101Scf01843g00022, Peinf101Scf00520g00001, Peinf101Scf06265g00024, Peinf101Scf00567g02054, Peinf101Scf00650g27044, Peinf101Scf01318g00007, Peinf101Scf01380g02030, Peinf101Scf00576g05014, Peinf101Scf01262g06012, Peinf101Scf00321g02014, Peinf101Scf00793g12010, Peinf101Scf00415g07009, Peinf101Scf00661g01028, Peinf101Scf00821g02023, Peinf101Scf01468g01020, Peinf101Scf00777g03025, Peinf101Scf00879g04012,
Peinf101Scf00146g07018, Peinf101Scf00586g05026, Peinf101Scf00543g15008, Peinf101Scf00094g02026, Peinf101Scf00469g04009, Peinf101Scf01836g09021, Peinf101Scf02030g08047, Peinf101Scf00035g39016, Peinf101Scf00471g08025, Peinf101Scf01482g09027, Peinf101Scf02737g00020, Peinf101Scf00778g03003, Peinf101Scf00796g03006, Peinf101Scf00276g02032, Peinf101Scf00857g06001, Peinf101Scf00652g07012, Peinf101Scf04259g00002, Peinf101Scf00400g05024, Peinf101Scf00330g10039, Peinf101Scf00227g00004, Peinf101Scf01234g01011, Peinf101Scf02786g01034, Peinf101Scf00736g29005, Peinf101Scf00982g01004, Peinf101Scf00200g07019,
Peinf101Scf04863g00012, Peinf101Scf02872g01010, Peinf101Scf00650g11024, Peinf101Scf00229g03017, Peinf101Scf00100g34010, Peinf101Scf00373g30003, Peinf101Scf01611g04012, Peinf101Scf00559g12016, Peinf101Scf01777g01020, Peinf101Scf01037g05010, Peinf101Scf00821g02028, Peinf101Scf00191g11018, Peinf101Scf01292g04013, Peinf101Scf10958g00002, Peinf101Scf02246g02020, Peinf101Scf00500g06039, Peinf101Scf03898g00001, Peinf101Scf00899g00016, Peinf101Scf01093g06019, Peinf101Scf04304g00004, Peinf101Scf01034g02005, Peinf101Scf00085g08009, Peinf101Scf01278g02017, Peinf101Scf01145g10010, Peinf101Scf00001g28025,
Peinf101Scf02760g00025, Peinf101Scf00635g05020, Peinf101Scf01701g01013, Peinf101Scf01248g00017, Peinf101Scf00171g06020, Peinf101Scf03119g00017, Peinf101Scf03927g00004, Peinf101Scf01175g06020, Peinf101Scf01555g00019, Peinf101Scf01154g03025, Peinf101Scf00930g01007, Peinf101Scf00181g13007, Peinf101Scf01278g05026, Peinf101Scf00564g10007, Peinf101Scf00928g13003, Peinf101Scf01502g02024, Peinf101Scf01393g02014, Peinf101Scf00762g12026, Peinf101Scf00123g00009, Peinf101Scf01889g10030, Peinf101Scf00458g03037, Peinf101Scf00661g05028, Peinf101Scf00364g11012, Peinf101Scf00500g18024, Peinf101Scf00267g06030,
Peinf101Scf00445g20015, Peinf101Scf00289g12002, Peinf101Scf00150g04024, Peinf101Scf02382g02039, Peinf101Scf00384g03001, Peinf101Scf03043g00001, Peinf101Scf00691g00007, Peinf101Scf00244g11018, Peinf101Scf00347g11011, Peinf101Scf01854g01013, Peinf101Scf00782g10004, Peinf101Scf00371g01023, Peinf101Scf00055g21032, Peinf101Scf00077g09034, Peinf101Scf02476g00003, Peinf101Scf00336g00002, Peinf101Scf00336g09015, Peinf101Scf02661g00023, Peinf101Scf00151g18011, Peinf101Scf01282g02034, Peinf101Scf01985g03023, Peinf101Scf00061g06035, Peinf101Scf05010g00007, Peinf101Scf00809g02017, Peinf101Scf00049g12024,
Peinf101Scf02206g06032, Peinf101Scf04980g00001, Peinf101Scf00832g08008, Peinf101Scf00066g00018, Peinf101Scf00231g19029, Peinf101Scf00618g03019, Peinf101Scf20745g00005, Peinf101Scf00716g07008, Peinf101Scf01533t02002, Peinf101Scf00923g05015, Peinf101Scf02135g01011, Peinf101Scf01688g02003, Peinf101Scf01271g02031, Peinf101Scf03558g00018, Peinf101Scf00594g12025, Peinf101Scf01432g00008, Peinf101Scf00347g04022, Peinf101Scf01889g13048, Peinf101Scf00959g06016, Peinf101Scf02137g00050, Peinf101Scf01044g06063, Peinf101Scf00578g05028, Peinf101Scf01889g00014, Peinf101Scf00887g04016, Peinf101Scf01046g06005,
Peinf101Scf01203g11009, Peinf101Scf02326g02033, Peinf101Scf00879g02010, Peinf101Scf00125g06023, Peinf101Scf01158g00005, Peinf101Scf00129g03022, Peinf101Scf00689g00001, Peinf101Scf05956g00005, Peinf101Scf00496g00024, Peinf101Scf01033g00004, Peinf101Ctg13519794g00001, Peinf101Scf01174g02004, Peinf101Scf00655g06022, Peinf101Scf01556g05014, Peinf101Scf00361g04011, Peinf101Scf01556g05056, Peinf101Scf00443t13001, Peinf101Scf00231g19038, Peinf101Scf00442g06030, Peinf101Scf01705g00017, Peinf101Scf01674g02024, Peinf101Scf00848g15011, Peinf101Scf16210g00005, Peinf101Scf01292g07028, Peinf101Scf00500g08022,
Peinf101Scf02037g01011, Peinf101Scf03641g00003, Peinf101Scf00600g07007, Peinf101Scf02339g00005, Peinf101Scf00750g01018, Peinf101Scf00260g13008, Peinf101Scf00632g01017, Peinf101Scf00278g05050, Peinf101Scf00545g06015, Peinf101Scf00256g02021, Peinf101Scf00768g01003, Peinf101Scf00140g01001, Peinf101Scf00564g06001, Peinf101Scf00252g03017, Peinf101Scf18903g00001, Peinf101Scf01278g03016, Peinf101Scf03684g00017, Peinf101Scf01844g09029, Peinf101Scf00655g11011, Peinf101Scf01645g01038, Peinf101Scf00039g02009, Peinf101Scf00482g08033, Peinf101Scf01103g01001, Peinf101Scf00911g10019, Peinf101Scf00421g16011,
Peinf101Scf02764g00025, Peinf101Scf00073g12015, Peinf101Scf00167g01007, Peinf101Scf00829g00015, Peinf101Scf09940g00003, Peinf101Scf00019g02024, Peinf101Scf00665g04005, Peinf101Scf01933g01008, Peinf101Scf00771g03005, Peinf101Scf00737g12020, Peinf101Scf00476g08026, Peinf101Scf01850g02015, Peinf101Scf00790g00013, Peinf101Scf01119g08022, Peinf101Scf04269g00024, Peinf101Scf00660g00001, Peinf101Scf01556g03008, Peinf101Scf01155g04019, Peinf101Scf00236g11009, Peinf101Scf01142g01008, Peinf101Ctg13491478g00002, Peinf101Scf02415g00008, Peinf101Scf01224g00022, Peinf101Scf00463g04022, Peinf101Scf02585g00012,
Peinf101Scf01772g02015, Peinf101Scf00358g04021, Peinf101Scf00261g00027, Peinf101Scf00564g06021, Peinf101Scf00244g08012, Peinf101Scf01418g04009, Peinf101Scf00813g01021, Peinf101Scf01180g00002, Peinf101Scf00095g02013, Peinf101Scf00234g09011, Peinf101Scf07018g00005, Peinf101Scf00955g01028, Peinf101Scf00577g09011, Peinf101Scf00019g18023, Peinf101Scf01734g00033, Peinf101Scf00423g17019, Peinf101Scf00183g01010, Peinf101Scf01844g01018, Peinf101Scf02382g02054, Peinf101Scf02160g05013, Peinf101Scf00545g08023, Peinf101Scf02157g02013, Peinf101Scf00530g03013, Peinf101Scf00076g01015, Peinf101Scf01402g03039,
Peinf101Scf02318g05034, Peinf101Scf00363g05015, Peinf101Scf00181g13006, Peinf101Scf00973g05007, Peinf101Scf00131g07001, Peinf101Scf02382g07046, Peinf101Scf04680g00010, Peinf101Scf00197g25020, Peinf101Scf00713g05026, Peinf101Scf00653g03011, Peinf101Scf01800g00001, Peinf101Scf00652g11013, Peinf101Scf00011g01019, Peinf101Scf00244g13026, Peinf101Scf04103g00035, Peinf101Scf00482g07024, Peinf101Scf00835g09025, Peinf101Scf00350g00012, Peinf101Scf01609g00028, Peinf101Scf01468g00036, Peinf101Scf01026g08011, Peinf101Scf05168g00079, Peinf101Scf00324g02017, Peinf101Scf00652g13014, Peinf101Scf01278g02001,
Peinf101Scf01201g01016, Peinf101Scf00197g28022, Peinf101Scf01050g00002, Peinf101Scf00336g13012, Peinf101Scf00229g08032, Peinf101Scf00276g09013, Peinf101Scf02108g00003, Peinf101Scf00665g20023, Peinf101Scf00373g11015, Peinf101Scf11273g00011, Peinf101Scf01982g05013, Peinf101Scf00685g00002, Peinf101Scf01436g10019, Peinf101Scf03526t01001, Peinf101Scf01267g01040, Peinf101Scf00019g16016, Peinf101Scf01139g02003, Peinf101Scf00824g07045, Peinf101Scf00928t13001, Peinf101Scf00101g03017, Peinf101Scf00229g11021, Peinf101Scf07620g00008, Peinf101Scf01109g01010, Peinf101Scf00082t20001, Peinf101Scf00887g02026,
Peinf101Scf01671g01012
